RNA polymerase - Plasmodium relictum
KEGG pathway prel03020
Organism: Plasmodium relictum (Eukaryotes > Protists > Alveolates > Apicomplexans)
Genes are placed on KEGG's reference pathway by orthology. The organism may not use every step.
Only part of this genome's gene assignments is listed here.
Class: Genetic Information Processing > Transcription

Genes:
  RNAPI (PRELSG_1023100): RNA polymerase I, putative [K02999; EC 2.7.7.6]
  RPA2 (PRELSG_0932200): DNA-directed RNA polymerase I subunit RPA2, putative [K03002; EC 2.7.7.6]
  HMGB4 (PRELSG_1111400): DNA-directed RNA polymerase I subunit RPA43 [K03004]
  RPB1 (PRELSG_0819900): DNA-directed RNA polymerase II subunit RPB1, putative [K03006; EC 2.7.7.6]
  PRELSG_0106100: DNA-directed RNA polymerase 2 8.2 kDa polypeptide, putative [K03007]
  PRELSG_1402700: DNA-directed RNA polymerase 2, putative [K03008]
  PRELSG_1255200: transcription activator, putative [K03009]
  RPB2 (PRELSG_0404400): DNA-directed RNA polymerase II subunit RPB2, putative [K03010; EC 2.7.7.6]
  RPB3 (PRELSG_0720600): DNA-directed RNA polymerase II subunit RPB3, putative [K03011]
  PRELSG_0416400: DNA-directed RNA polymerase II 16 kDa subunit, putative [K03012]
  PRELSG_1105700: DNA-directed RNA polymerase II, putative [K03013]
  PRELSG_0832400: DNA-directed RNA polymerase subunit I, putative [K03014]
  PRELSG_0611000: DNA-directed RNA polymerase II, putative [K03015]
  PRELSG_1429800: RNA polymerase subunit 8c, putative [K03016]
  PRELSG_0206800: DNA-directed RNA polymerase 2, putative [K03017]
  PRELSG_1267800: DNA-directed RNA polymerase 3 largest subunit, putative [K03018; EC 2.7.7.6]
  PRELSG_1305400: DNA-directed RNA polymerase III subunit, putative [K03021; EC 2.7.7.6]
  PRELSG_1208000: DNA-directed RNA polymerase, alpha subunit, putative [K03040; EC 2.7.7.6]
  PRELSG_1405400: DNA-directed RNA polymerase alpha chain, putative [K03040; EC 2.7.7.6]
